Organism: Arabidopsis thaliana

Receptors in cell-cell communication lists:
AT5G10770: listed by PlantPhoneDB; from STRING

Ligand: AT1G01980